Organism: Spirodela polyrhiza
Source: MapMan bin assignment (PLAZA 5.0)

Genes assigned to this bin (1):
- Spipo1G0101100

MapMan bin: Carbohydrate metabolism > nucleotide sugar biosynthesis > GDP-L-fucose biosynthesis > salvage biosynthesis > bifunctional L-fucokinase and GDP-L-fucose pyrophosphorylase
Identifier: 3.13.2.2.1
Parent bin: Carbohydrate metabolism > nucleotide sugar biosynthesis > GDP-L-fucose biosynthesis > salvage biosynthesis
